Organism: Spirodela polyrhiza
Source: MapMan bin assignment (MapMan store resource 545)

Genes assigned to this bin (1):
- spipo23g0028100

MapMan bin: Protein homeostasis > autophagy > nucleation complexes > regulatory kinase component VPS15
Identifier: 19.3.2.4
Parent bin: Protein homeostasis > autophagy > nucleation complexes
